Urea degradation in Colletotrichum sidae

Class: Nitrogen metabolism. Proteins placed by automatic annotation (unreviewed entries).

Sub-pathway: CO(2) and NH(3) from urea (urease route)
Step 1 of 1: urease (EC 3.5.1.5). Genes: ure1 (C8034_v010844, A0A4R8TKW1)
  urea + 2 H2O + H(+) = hydrogencarbonate + 2 NH4(+) [RHEA:20557]
